One subsystem of Path2Models BMID000000140942, a genome-scale metabolic model of Ostreococcus tauri: 34 reactions and 40 genes.
The model assigns no subsystems; reactions are grouped by the KEGG pathway of their KEGG reaction, so a group may be only a fragment of its pathway. Arrows are two-way because the pipeline did not curate directions.

1. D-fructose-1,6-bisphosphate D-glyceraldehyde-3-phosphate-lyase (glycerone-phosphate-forming), EC 4.1.2.13
   D-fructofuranose 1,6-bisphosphate(4-) <-> D-glyceraldehyde 3-phosphate + glycerone phosphate  (intracellular)
   Genes: OT_ostta01g03040 or OT_ostta03g00660 or OT_ostta10g01470

2. D-glyceraldehyde-3-phosphate:NAD+ oxidoreductase (phosphorylating), EC 1.2.1.12, 1.2.1.13, 1.2.1.59
   H(+) + NADH(2-) + 3-phosphonato-D-glyceroyl phosphate(4-) <-> D-glyceraldehyde 3-phosphate + NAD(+) + phosphate  (intracellular)
   Genes: OT_ostta02g02870 or OT_ostta01g01560 or OT_ostta10g03420

3. D-glyceraldehyde-3-phosphate aldose-ketose-isomerase, EC 5.3.1.1
   glycerone phosphate <-> D-glyceraldehyde 3-phosphate  (intracellular)
   Genes: OT_ostta09g00120

4. D-glyceraldehyde 3-phosphate:NADP+ oxidoreductase, EC 1.2.1.9
   H2O + NADP(+) + D-glyceraldehyde 3-phosphate <-> 2 H(+) + 3-phospho-D-glycerate + NADPH  (intracellular)
   Genes: OT_ostta06g01990

5. 2-Phospho-D-glycerate 2,3-phosphomutase, EC 5.4.2.1, 5.4.2.4
   3-phospho-D-glycerate <-> 2-phospho-D-glycerate  (intracellular)
   Genes: OT_ostta07g04060 or OT_ostta08g02470

6. 2-phospho-D-glycerate hydro-lyase (phosphoenolpyruvate-forming), EC 4.2.1.11
   H2O + phosphoenolpyruvate <-> 2-phospho-D-glycerate  (intracellular)
   Genes: OT_ostta01g01490

7. ATP:3-phospho-D-glycerate 1-phosphotransferase, EC 2.7.2.3
   3-phosphonato-D-glyceroyl phosphate(4-) + ADP <-> 3-phospho-D-glycerate + ATP  (intracellular)
   Genes: OT_ostta02g02860

8. D-glyceraldehyde-3-phosphate:ferredoxin oxidoreductase, EC 1.2.7.5, 1.2.7.6
   2 H(+) + 3-phospho-D-glycerate + 2 reduced ferredoxin <-> 2 oxidized ferredoxin + H2O + D-glyceraldehyde 3-phosphate  (intracellular)
   Genes: OT_ostta06g01990

9. D-glyceraldehyde-3-phosphate:NADP+ oxidoreductase (phosphorylating), EC 1.2.1.13, 1.2.1.59
   H(+) + 3-phosphonato-D-glyceroyl phosphate(4-) + NADPH <-> NADP(+) + D-glyceraldehyde 3-phosphate + phosphate  (intracellular)
   Genes: OT_ostta01g01560 or OT_ostta10g03420 or OT_ostta02g02870

10. Acetaldehyde:NADP+ oxidoreductase, EC 1.2.1.3, 1.2.1.4, 1.2.1.5
   H2O + NADP(+) + acetaldehyde <-> 2 H(+) + acetate + NADPH  (intracellular)
   Genes: OT_ostta01g04230

11. Acetaldehyde:NAD+ oxidoreductase, EC 1.17.1.4, 1.2.1.18, 1.2.1.19, 1.2.1.21, 1.2.1.22, 1.2.1.24, 1.2.1.28, 1.2.1.3, 1.2.1.31, 1.2.1.32, 1.2.1.36, 1.2.1.39, 1.2.1.41, 1.2.1.46, 1.2.1.47, 1.2.1.48, 1.2.1.5, 1.2.1.69, 1.2.1.8, 1.5.1.12
   H2O + acetaldehyde + NAD(+) <-> 2 H(+) + NADH(2-) + acetate  (intracellular)
   Genes: OT_ostta01g04230

12. Acetate:CoA ligase (AMP-forming), EC 6.2.1.1
   diphosphate(3-) + AMP + acetyl-CoA(4-) <-> CoA + acetate + ATP  (intracellular)
   Genes: OT_ostta02g02370

13. Acetate:CoA ligase (ADP-forming), EC 6.2.1.13
   CoA + acetate + ATP <-> acetyl-CoA(4-) + ADP + phosphate  (intracellular)
   Genes: OT_ostta02g02370

14. acetyl-CoA:enzyme N6-(dihydrolipoyl)lysine S-acetyltransferase, EC 2.3.1.12
   dihydrolipoylprotein + acetyl-CoA(4-) <-> CoA + [Dihydrolipoyllysine-residue acetyltransferase] S-acetyldihydrolipoyllysine  (intracellular)
   Genes: OT_ostta03g01030 or OT_ostta05g02900 or OT_ostta01g05560 or OT_ostta04g04830 or OT_ostta06g02650 or OT_ostta11g02820

15. R03270, EC 1.2.4.1
   H(+) + [Dihydrolipoyllysine-residue acetyltransferase] S-acetyldihydrolipoyllysine + Thiamine diphosphate <-> 2-Hydroxyethyl-ThPP + Enzyme N6-(lipoyl)lysine  (intracellular)
   Genes: OT_ostta01g05560 or OT_ostta06g02650 or OT_ostta03g01030 or OT_ostta04g04830 or OT_ostta05g02900 or OT_ostta11g02820

16. pyruvate:thiamin diphosphate acetaldehydetransferase (decarboxylating), EC 1.2.4.1, 2.2.1.6, 4.1.1.1
   H(+) + H(+) + pyruvate + Thiamine diphosphate <-> CO(2) + 2-Hydroxyethyl-ThPP  (intracellular)
   Genes: OT_ostta01g05560 or OT_ostta06g02650 or OT_ostta11g00540 or OT_ostta14g00820 or OT_ostta16g02080 or OT_ostta03g01030 or OT_ostta04g04830 or OT_ostta05g02900 or OT_ostta11g02820

17. pyruvate:ferredoxin 2-oxidoreductase (CoA-acetylating), EC 1.2.7.-, 1.2.7.1
   H(+) + CO(2) + reduced ferredoxin + acetyl-CoA(4-) <-> CoA + oxidized ferredoxin + pyruvate  (intracellular)
   Genes: OT_ostta01g05560 or OT_ostta02g04170 or OT_ostta03g01030 or OT_ostta04g04830 or OT_ostta05g02900 or OT_ostta06g02650 or OT_ostta11g02820

18. ATP:pyruvate 2-O-phosphotransferase, EC 2.7.1.40
   pyruvate + ATP <-> H(+) + ADP + phosphoenolpyruvate  (intracellular)
   Genes: OT_ostta16g00480 or OT_ostta16g00545 or OT_ostta11g02505 or OT_ostta15g00150

19. ATP:oxaloacetate carboxy-lyase (transphosphorylating;phosphoenolpyruvate-forming), EC 4.1.1.49
   CO(2) + ADP + phosphoenolpyruvate <-> ATP + oxaloacetate  (intracellular)
   Genes: OT_ostta12g02960

20. GTP:oxaloacetate carboxy-lyase (adding GTP;phosphoenolpyruvate-forming), EC 4.1.1.32
   H(+) + oxaloacetate + GTP <-> CO(2) + GDP(2-) + phosphoenolpyruvate  (intracellular)
   Genes: OT_ostta12g02960

21. ITP:oxaloacetate carboxy-lyase (adding ITP; phosphoenolpyruvate-forming), EC 4.1.1.32, 4.1.1.49
   H(+) + CO(2) + phosphoenolpyruvate + IDP <-> ITP(3-) + oxaloacetate  (intracellular)
   Genes: OT_ostta12g02960

22. enzyme N6-(dihydrolipoyl)lysine:NAD+ oxidoreductase, EC 1.8.1.4
   H(+) + NADH(2-) + Enzyme N6-(lipoyl)lysine <-> dihydrolipoylprotein + NAD(+)  (intracellular)
   Genes: OT_ostta04g04830 or OT_ostta11g02820 or OT_ostta03g02250 or OT_ostta02g04820 or OT_ostta16g00520 or OT_ostta01g05560 or OT_ostta03g01030 or OT_ostta05g02900 or OT_ostta06g02650

23. ethanol:NAD+ oxidoreductase, EC 1.1.1.1, 1.1.1.6, 1.1.1.71, 1.1.1.78
   H(+) + NADH(2-) + acetaldehyde <-> ethanol + NAD(+)  (intracellular)
   Genes: OT_ostta15g01350

24. Ethanol:NADP+ oxidoreductase, EC 1.1.1.1, 1.1.1.184, 1.1.1.191, 1.1.1.2, 1.1.1.21, 1.1.1.215, 1.1.1.263, 1.1.1.265, 1.1.1.283, 1.1.1.71, 1.1.1.72, 1.1.1.79, 1.1.1.91
   H(+) + NADPH + acetaldehyde <-> ethanol + NADP(+)  (intracellular)
   Genes: OT_ostta15g01350

25. ethanol:cytochrome c oxidoreductase, EC 1.1.2.8
   2 H(+) + 2 ferrocytochrome c + acetaldehyde <-> 2 ferricytochrome c + ethanol  (intracellular)
   Genes: OT_ostta15g01350

26. ethanol:cytochrome c oxidoreductase, EC 1.1.2.7
   2 H(+) + 2 a reduced cytochrome cL + acetaldehyde <-> ethanol + 2 Cytochrome cL  (intracellular)
   Genes: OT_ostta15g01350

27. ATP:D-fructose-6-phosphate 1-phosphotransferase, EC 2.7.1.11
   H(+) + D-fructofuranose 1,6-bisphosphate(4-) + ADP <-> ATP + beta-D-fructofuranose 6-phosphate(2-)  (intracellular)
   Genes: OT_ostta04g00380 or OT_ostta14g01830 or OT_ostta03g00350

28. D-Fructose-1,6-bisphosphate 1-phosphohydrolase, EC 3.1.3.11
   H2O + D-fructofuranose 1,6-bisphosphate(4-) <-> beta-D-fructofuranose 6-phosphate(2-) + phosphate  (intracellular)
   Genes: OT_ostta03g00350 or OT_ostta04g00380 or OT_ostta14g01830

29. alpha-D-Glucose 6-phosphate ketol-isomerase, EC 5.3.1.9
   beta-D-fructofuranose 6-phosphate(2-) <-> alpha-D-glucose 6-phosphate(2-)  (intracellular)
   Genes: OT_ostta11g02780

30. alpha-D-Glucose 1-phosphate 1,6-phosphomutase, EC 5.4.2.10, 5.4.2.2, 5.4.2.5, 5.4.2.6, 5.4.2.8
   alpha-D-glucose 6-phosphate(2-) <-> alpha-D-glucose 1-phosphate(2-)  (intracellular)
   Genes: OT_ostta15g02520

31. alpha-D-Glucose 6-phosphate ketol-isomerase, EC 5.1.3.15, 5.3.1.9
   alpha-D-glucose 6-phosphate(2-) <-> beta-D-glucose 6-phosphate(2-)  (intracellular)
   Genes: OT_ostta11g02780 or OT_ostta09g03990

32. D-glucose-6-phosphate aldose-ketose-isomerase, EC 5.3.1.9
   beta-D-fructofuranose 6-phosphate(2-) <-> beta-D-glucose 6-phosphate(2-)  (intracellular)
   Genes: OT_ostta11g02780

33. ADP:D-fructose-6-phosphate 1-phosphotransferase, EC 2.7.1.146
   H(+) + AMP + D-fructofuranose 1,6-bisphosphate(4-) <-> ADP + beta-D-fructofuranose 6-phosphate(2-)  (intracellular)
   Genes: OT_ostta03g00350 or OT_ostta04g00380 or OT_ostta14g01830

34. D-glucose 1-epimerase, EC 5.1.3.3
   beta-D-glucose <-> alpha-D-glucose  (intracellular)
   Genes: OT_ostta14g02860

Genes: OT_ostta01g03040, OT_ostta03g00660, OT_ostta10g01470, OT_ostta01g04230, OT_ostta15g01350, OT_ostta01g05560, OT_ostta06g02650, OT_ostta11g00540, OT_ostta14g00820, OT_ostta16g02080, OT_ostta03g01030, OT_ostta04g04830, OT_ostta05g02900, OT_ostta11g02820, OT_ostta16g00480, OT_ostta16g00545, OT_ostta11g02505, OT_ostta15g00150, OT_ostta01g01490, OT_ostta07g04060, OT_ostta08g02470, OT_ostta02g02870, OT_ostta01g01560, OT_ostta10g03420, OT_ostta09g00120, OT_ostta04g00380, OT_ostta14g01830, OT_ostta03g00350, OT_ostta11g02780, OT_ostta15g02520, OT_ostta09g03990, OT_ostta14g02860, OT_ostta03g02250, OT_ostta02g04820, OT_ostta16g00520, OT_ostta02g02860, OT_ostta06g01990, OT_ostta02g02370, OT_ostta02g04170, OT_ostta12g02960

Subsystem: Glycolysis / Gluconeogenesis